# Clade-specific metabolism

Organism: Oryza alta
Source: MapMan bin assignment (PLAZA 5.0)

Clade-specific metabolism > Brassicaceae (21):
GWHGAZTO000316, GWHGAZTO015672, GWHGAZTO016368, GWHGAZTO016822, GWHGAZTO019673, GWHGAZTO019674, GWHGAZTO019858, GWHGAZTO021950, GWHGAZTO025111, GWHGAZTO025803, GWHGAZTO026032, GWHGAZTO052693, GWHGAZTO068098, GWHGAZTO068561, GWHGAZTO071340, GWHGAZTO071341, GWHGAZTO071342, GWHGAZTO071515, GWHGAZTO075744, GWHGAZTO075981, GWHGAZTO099078

Identifier: 30
Child terms with annotated genes: Clade-specific metabolism > Brassicaceae (21)
